AGORA2 Staphylococcus warneri L37603: Miscellaneous
Organism: Staphylococcus warneri L37603
15 reactions and 28 genes.

- alpha-Amino acid + H2O + NADP+ ⇌ 2-Oxocarboxylate + NADPH + Ammonium in the cytosol. alpha-amino acid:NADP+ oxidoreductase (deaminating), encoded by STAWA0001_RS06780 or WP_002451455.1.
- H2O + L-2-Amino acid + NAD+ ⇌ 2-Oxocarboxylate + NADH + Ammonium in the cytosol. L-amino-aicd:NAD+ oxidoreductase (deaminating), encoded by STAWA0001_RS06780 or WP_002451455.1.
- 2-Oxocarboxylate + H+ ⇌ Aldehyde + CO2 in the cytosol. 2-Oxo-acid carboxy-lyase, encoded by STAWA0001_RS09885 or WP_002452055.1.
- Primary alcohol + NAD+ ⇌ Aldehyde + H+ + NADH in the cytosol. primary_alcohol:NAD+ oxidoreductase, encoded by WP_002450485.1 or WP_002450126.1.
- D-Amino acid + H+ + Pyruvate ⇌ 2-Oxocarboxylate + D-alanine in the cytosol. D-Amino acid:pyruvate aminotransferase, encoded by WP_002452161.1.
- ADP + beta-L-Aldose 1-phosphate ⇌ ADP-aldose + phosphate in the cytosol. ADP:alpha-D-aldose-1-phosphate adenylyltransferase, encoded by WP_002452074.1.
- Amide + H2O ⇌ R total + Ammonium in the cytosol. Amide hydrolase, encoded by (STAWA0001_RS00570 or STAWA0001_RS09850 or STAWA0001_RS09985 or WP_002450405.1 or STAWA0001_RS01525) or (STAWA0001_RS04955 or WP_002452239.1 or STAWA0001_RS10895).
- L-arginine + Glyceraldehyde 3-phosphate ⇌ H+ + L-N2-(2-Carboxyethyl)arginine + phosphate in the cytosol. D-Glyceraldehyde 3-phosphate phosphatase, encoded by STAWA0001_RS07785 or STAWA0001_RS07900 or WP_002451650.1 or WP_002451673.1.
- 2-Hydroxymethylnaphthalene + NAD+ ⇌ 2-Naphthaldehyde + H+ + NADH in the cytosol. alcohol:NAD+ oxidoreductase, encoded by WP_002450485.1 or WP_002450126.1.
- 1-Hydroxymethylnaphthalene + NAD+ ⇌ 1-Naphthaldehyde + H+ + NADH in the cytosol. alcohol:NAD+ oxidoreductase, encoded by WP_002450485.1 or WP_002450126.1.
- [Acetyl-CoA carboxylase] phosphate + H2O ⇌ [Acetyl-CoA carboxylase] + H+ + phosphate in the cytosol. [Acetyl-CoA carboxylase] phosphate phosphohydrolase, encoded by WP_002451664.1 or WP_002452292.1.
- Hydrogen peroxide + methanol → formaldehyde + 2 H2O in the cytosol. Peroxidase (Multiple Substrates) (EC 1.11.1.21, 1.11.1.6, 1.11.1.7), encoded by (STAWA0001_RS05960 or WP_002451297.1) or WP_002452418.1.
- Secondary alcohol + NAD+ ⇌ H+ + Ketone + NADH in the cytosol. Secondary_alcohol:NAD+ oxidoreductase, encoded by WP_002450126.1 or WP_002450485.1.
- D-tagatofuranose 6-phosphate(2-) + CTP ⇌ D-tagatofuranose 1,6-bisphosphate(4-) + CDP + H+ in the cytosol. CTP:D-Tagatose 6-Phosphate 1-Phosphotransferase, encoded by WP_002451991.1 or STAWA0001_RS09580 or STAWA0001_RS09585.
- D-tagatofuranose 6-phosphate(2-) + ITP(3-) ⇌ D-tagatofuranose 1,6-bisphosphate(4-) + H+ + IDP(3-) in the cytosol. ITP:D-Tagatose 6-Phosphate 1-Phosphotransferase, encoded by STAWA0001_RS09580 or WP_002451991.1 or STAWA0001_RS09585.

Genes: STAWA0001_RS06780, WP_002451455.1, WP_002452074.1, STAWA0001_RS00570, STAWA0001_RS09850, STAWA0001_RS09985, WP_002450405.1, STAWA0001_RS01525, STAWA0001_RS04955, WP_002452239.1, STAWA0001_RS10895, STAWA0001_RS07785, STAWA0001_RS07900, WP_002451650.1, WP_002451673.1, STAWA0001_RS09885, WP_002452055.1, WP_002450485.1, WP_002450126.1, WP_002451664.1, WP_002452292.1, STAWA0001_RS05960, WP_002451297.1, WP_002452418.1, WP_002452161.1, WP_002451991.1, STAWA0001_RS09580, STAWA0001_RS09585